Exopolysaccharide biosynthesis - Legionella micdadei
KEGG pathway tmc00543
Organism: Legionella micdadei (Prokaryotes > Bacteria > other Gammaproteobacteria > Legionella)
Projected from a reference pathway through KEGG orthologs, so not all of it need apply to this organism.
Class: Metabolism > Glycan biosynthesis and metabolism

Extracellular polysaccharides or exopolysaccharides (EPS) are diverse macromolecules synthesized by microorganisms and secreted into the surrounding environment. Major parts of biofilms for bacterial communities are formed by exopolysaccharides, such as colonic acid, alginate, Psl polysaccharide, poly-N-acetyl-glucosamine and vibrio polysaccharide. Other examples of EPSs include amylovoran and stewartan in plant-pathogenic bacteria, as well as industrially used xanthan.

Genes:
- algI (LMI_2702): poly(beta-D-mannuronate) O-acetylase [K19294]
- LMI_3126: Predicted membrane protein [K19294]
